Valine, leucine, and isoleucine metabolism in Flexistipes sinusarabici DSM 4947
Subsystem of EMBL GEMs Flexistipes sinusarabici DSM 4947, a genome-scale metabolic model of Flexistipes sinusarabici DSM 4947. It holds 18 reactions and 13 genes.
The model file names no subsystems; reactions are grouped by the subsystem or pathway that their identifiers have in BiGG, VMH, KEGG or MetaCyc, so a group may be only a fragment of its pathway.

1. 3-hydroxyisobutyryl-CoA hydrolase (3HBCOAHL), EC 3.1.2.4
   H2O + (S)-3-Hydroxyisobutyryl-CoA => CoA + H+ + 3-Hydroxy-2-methylpropanoate  (cytosol)

2. Acyl CoA dehydrogenase  isobutyryl CoA (ACOADH2), EC 1.3.99.2
   O2 + 2 Isobutyryl-CoA => 2 H2O + 2 2-Methylprop-2-enoyl-CoA  (cytosol)
   Genes: WP_013885598.1

3. Dihydroxy-acid dehydratase (2,3-dihydroxy-3-methylbutanoate) (DHAD1), EC 4.2.1.9
   (R)-2,3-Dihydroxy-3-methylbutanoate => 3-Methyl-2-oxobutanoate + H2O  (cytosol)
   Genes: WP_013885903.1

4. 2-isopropylmalate synthase (IPPS), EC 2.3.3.13
   3-Methyl-2-oxobutanoate + Acetyl-CoA + H2O => 3-Carboxy-3-hydroxy-4-methylpentanoate + CoA + H+  (cytosol)
   Genes: WP_013885896.1

5. 2-isopropylmalate hydratase (IPPMIb), EC 4.2.1.33
   2-Isopropylmaleate + H2O <=> 3-Carboxy-3-hydroxy-4-methylpentanoate  (cytosol)
   Genes: WP_013887380.1 and WP_013887381.1

6. Valine transaminase (VALTA), EC 2.6.1.6
   2-Oxoglutarate + L-Valine <=> 3-Methyl-2-oxobutanoate + L-Glutamate  (cytosol)
   Genes: WP_013885435.1

7. Valine-pyruvate aminotransferase (VPAMTr), EC 2.6.1.66
   3-Methyl-2-oxobutanoate + L-Alanine => Pyruvate + L-Valine  (cytosol)
   Genes: WP_013887337.1

8. 2-aceto-2-hydroxybutanoate synthase (ACHBS), EC 2.2.1.6
   2-Oxobutanoate + H+ + Pyruvate => (S)-2-Aceto-2-hydroxybutanoate + CO2  (cytosol)
   Genes: (WP_013885901.1 and WP_013885902.1) or (WP_013885902.1 and WP_013886333.1)

9. Ketol-acid reductoisomerase (2-Acetolactate) (KARA2), EC 1.1.1.86
   (S)-2-Aceto-2-hydroxybutanoate + H+ + NADPH <=> (R)-2,3-Dihydroxy-3-methylpentanoate + NADP+  (cytosol)
   Genes: WP_013885900.1

10. Dihydroxy-acid dehydratase (2,3-dihydroxy-3-methylpentanoate) (DHAD2), EC 4.2.1.9
   (R)-2,3-Dihydroxy-3-methylpentanoate => (S)-3-Methyl-2-oxopentanoate + H2O  (cytosol)
   Genes: WP_013885903.1

11. Isoleucine transaminase (ILETA), EC 2.6.1.42
   2-Oxoglutarate + L-Isoleucine <=> (S)-3-Methyl-2-oxopentanoate + L-Glutamate  (cytosol)
   Genes: WP_013885435.1

12. Leucine transaminase (LEUTA), EC 2.6.1.67
   2-Oxoglutarate + L-Leucine <=> 4-Methyl-2-oxopentanoate + L-Glutamate  (cytosol)
   Genes: WP_013885435.1

13. Acetolactate synthase (ACLS), EC 2.2.1.6
   H+ + 2 Pyruvate => (S)-2-Acetolactate + CO2  (cytosol)
   Genes: (WP_013885901.1 and WP_013885902.1) or (WP_013885902.1 and WP_013886333.1)

14. Ketol-acid reductoisomerase (2,3-dihydroxy-3-methylbutanoate) (KARA1), EC 1.1.1.86
   (R)-2,3-Dihydroxy-3-methylbutanoate + NADP+ <=> (S)-2-Acetolactate + H+ + NADPH  (cytosol)
   Genes: WP_013885900.1

15. 3-isopropylmalate dehydrogenase (IPMD), EC 1.1.1.85
   3-Carboxy-2-hydroxy-4-methylpentanoate + NAD+ => 3-Carboxy-4-methyl-2-oxopentanoate + H+ + NADH  (cytosol)
   Genes: WP_013885919.1

16. 2-Oxo-4-methyl-3-carboxypentanoate decarboxylation (OMCDC), EC 1.1.1.85
   3-Carboxy-4-methyl-2-oxopentanoate + H+ => 4-Methyl-2-oxopentanoate + CO2  (cytosol)
   Genes: WP_013885919.1 (can also be spontaneous)

17. 3-isopropylmalate dehydratase (IPPMIa), EC 4.2.1.33
   3-Carboxy-2-hydroxy-4-methylpentanoate <=> 2-Isopropylmaleate + H2O  (cytosol)
   Genes: WP_013887380.1 and WP_013887381.1

18. L-threonine deaminase (THRD_L), EC 4.3.1.19
   L-Threonine => 2-Oxobutanoate + Ammonium  (cytosol)
   Genes: WP_013886212.1